EMBL GEMs Algoriphagus machipongonensis PR1: Transport, Outer Membrane Porin
Organism: Algoriphagus machipongonensis PR1
69 reactions and 5 genes.
The model file names no subsystems; reactions are grouped by the subsystem or pathway that their identifiers have in BiGG, VMH, KEGG or MetaCyc, so a group may be only a fragment of its pathway.

1. 3 hydroxyphenylacetic acid transport via diffusion extracellular to periplasm
   3 Hydroxyphenylacetic acid [extracellular space] <-> 3 Hydroxyphenylacetic acid [periplasm]
   Genes: WP_008198318.1

2. LalaDgluMdap (tripeptide) transport via diffusion (extracellular to periplasm)
   L-alanine-D-glutamate-meso-2,6-diaminoheptanedioate [extracellular space] <-> L-alanine-D-glutamate-meso-2,6-diaminoheptanedioate [periplasm]

3. LalaDgluMdapDala (pentapeptide) transport via diffusion (extracellular to periplasm)
   L-alanine-D-glutamate-meso-2,6-diaminoheptanedioate-D-alanine [extracellular space] <-> L-alanine-D-glutamate-meso-2,6-diaminoheptanedioate-D-alanine [periplasm]

4. 5-Dehydro-D-gluconate transport via diffusion (extracellular to periplasm)
   5-Dehydro-D-gluconate [extracellular space] <-> 5-Dehydro-D-gluconate [periplasm]

5. Acetoacetate transport via diffusion (extracellular to periplasm)
   Acetoacetate [extracellular space] <-> Acetoacetate [periplasm]

6. Acetate transport via diffusion (extracellular to periplasm)
   Acetate [extracellular space] <-> Acetate [periplasm]
   Genes: WP_008199475.1 or WP_008202125.1

7. L-aspartate transport via diffusion (extracellular to periplasm)
   L-Aspartate [extracellular space] <-> L-Aspartate [periplasm]

8. Butyrate transport via diffusion (extracellular to periplasm)
   Butyrate (n-C4:0) [extracellular space] <-> Butyrate (n-C4:0) [periplasm]
   Genes: WP_008199475.1 or WP_008202125.1

9. Calcium (Ca+2) transport via diffusion (extracellular to periplasm), EC 3.6.3.8
   Calcium [extracellular space] <-> Calcium [periplasm]
   Genes: WP_008199475.1 or WP_008202125.1

10. Cadmium (Cd+2) transport via diffusion (extracellular to periplasm)
   Cadmium [extracellular space] <-> Cadmium [periplasm]
   Genes: WP_008199475.1 or WP_008202125.1

11. Choline transport via diffusion (extracellular to periplasm)
   Choline [extracellular space] <-> Choline [periplasm]

12. Citrate transport via diffusion (extracellular to periplasm)
   Citrate [extracellular space] <-> Citrate [periplasm]

13. Cellobiose transport transport via diffusion extracellular to periplasm
   Cellobiose [extracellular space] <-> Cellobiose [periplasm]
   Genes: WP_008198318.1

14. Cellobiose transport via permease
   Cellobiose [periplasm] -> Cellobiose [cytosol]

15. Chloride (Cl-1) transport via diffusion (extracellular to periplasm)
   Chloride [extracellular space] <-> Chloride [periplasm]
   Genes: WP_008199475.1 or WP_008202125.1

16. CO2 transport via diffusion (extracellular to periplasm)
   CO2 [extracellular space] <-> CO2 [periplasm]
   Genes: WP_008199475.1 or WP_008202125.1

17. Cobalt (Co+2) transport via diffusion (extracellular to periplasm)
   Co2+ [extracellular space] <-> Co2+ [periplasm]
   Genes: WP_008199475.1 or WP_008202125.1

18. Copper (Cu+2) transport via diffusion (extracellular to periplasm)
   Cu2+ [extracellular space] <-> Cu2+ [periplasm]
   Genes: WP_008199475.1 or WP_008202125.1

19. L-cysteine transport via diffusion (extracellular to periplasm)
   L-Cysteine [extracellular space] <-> L-Cysteine [periplasm]

20. D-Alanine transport via diffusion (extracellular to periplasm)
   D-Alanine [extracellular space] <-> D-Alanine [periplasm]

21. D-arabinose transport via diffusion (extracellular to periplasm)
   D Arabinose [extracellular space] <-> D Arabinose [periplasm]
   Genes: WP_008198318.1

22. Decanoate transport via diffusion (extracellular to periplasm)
   Decanoate (n-C10:0) [extracellular space] <-> Decanoate (n-C10:0) [periplasm]

23. Ethanol transport via diffusion (extracellular to periplasm)
   Ethanol [extracellular space] <-> Ethanol [periplasm]
   Genes: WP_008199475.1 or WP_008202125.1

24. Iron (II) transport via diffusion (extracellular to periplasm)
   Fe2+ [extracellular space] <-> Fe2+ [periplasm]
   Genes: WP_008199475.1 or WP_008202125.1

25. Iron (III) transport via diffusion (extracellular to periplasm)
   Fe3+ [extracellular space] <-> Fe3+ [periplasm]
   Genes: WP_008199475.1 or WP_008202125.1

26. Formate transport via diffusion (extracellular to periplasm)
   Formate [extracellular space] <-> Formate [periplasm]
   Genes: WP_008199475.1 or WP_008202125.1

27. L-fucose transport via diffusion (extracellular to periplasm)
   L-Fucose [extracellular space] <-> L-Fucose [periplasm]

28. Fumarate transport via diffusion (extracellular to periplasm)
   Fumarate [extracellular space] <-> Fumarate [periplasm]

29. Glycero-3-phosphoethanolamine transport via diffusion (extracellular to periplasm)
   Sn-Glycero-3-phosphoethanolamine [extracellular space] <-> Sn-Glycero-3-phosphoethanolamine [periplasm]

30. Glycerophoglycerol transport via diffusion (extracellular to periplasm)
   Glycerophosphoglycerol [extracellular space] <-> Glycerophosphoglycerol [periplasm]

31. L-galactonate transport via diffusion (extracellular to periplasm)
   L-Galactonate [extracellular space] <-> L-Galactonate [periplasm]

32. Glucose transport via diffusion (extracellular to periplasm)
   D-Glucose [extracellular space] <-> D-Glucose [periplasm]

33. D-glucuronat transport via diffusion (extracellular to periplasm)
   D-Glucuronate [extracellular space] <-> D-Glucuronate [periplasm]
   Genes: WP_008199475.1 or WP_008202125.1

34. L-glutamate transport via diffusion (extracellular to periplasm)
   L-Glutamate [extracellular space] <-> L-Glutamate [periplasm]

35. Glycerol transport via diffusion (extracellular to periplasm)
   Glycerol [extracellular space] <-> Glycerol [periplasm]
   Genes: WP_008199475.1 or WP_008202125.1

36. Glutathione transport via diffusion (extracellular to periplasm)
   Reduced glutathione [extracellular space] <-> Reduced glutathione [periplasm]

37. H2O transport via diffusion (extracellular to periplasm)
   H2O [extracellular space] <-> H2O [periplasm]
   Genes: WP_008198715.1 or WP_008199475.1 or WP_008202125.1 or WP_008203251.1 (can also be spontaneous)

38. Hydrogen transport via diffusion (extracellular to periplasm)
   H2 [extracellular space] <-> H2 [periplasm]
   Genes: WP_008199475.1 or WP_008202125.1

39. Proton transport via diffusion (extracellular to periplasm)
   H+ [extracellular space] <-> H+ [periplasm]
   Genes: WP_008199475.1 or WP_008202125.1

40. Hypoxanthine transport via diffusion (extracellular to periplasm)
   Hypoxanthine [extracellular space] <-> Hypoxanthine [periplasm]
   Genes: WP_008199475.1 or WP_008202125.1

41. Citrate transport via diffusion extracellular to periplasm
   Isocitrate [extracellular space] <-> Isocitrate [periplasm]

42. L-idonate transport via diffusion (extracellular to periplasm)
   L-Idonate [extracellular space] <-> L-Idonate [periplasm]

43. L-isoleucine transport via diffusion (extracellular to periplasm)
   L-Isoleucine [extracellular space] <-> L-Isoleucine [periplasm]
   Genes: WP_008199475.1 or WP_008202125.1

44. Inositol transport via diffusion (extracellular to periplasm)
   Myo-Inositol [extracellular space] <-> Myo-Inositol [periplasm]

45. Potassium transport via diffusion (extracellular to periplasm)
   Potassium [extracellular space] <-> Potassium [periplasm]
   Genes: WP_008199475.1 or WP_008202125.1

46. L-leucine transport via diffusion (extracellular to periplasm)
   L-Leucine [extracellular space] <-> L-Leucine [periplasm]
   Genes: WP_008199475.1 or WP_008202125.1

47. Melibiose transport via diffusion (extracellular to periplasm)
   Melibiose [extracellular space] <-> Melibiose [periplasm]

48. Methanol transport via diffusion (extracellular to periplasm)
   Methanol [extracellular space] <-> Methanol [periplasm]
   Genes: WP_008199475.1 or WP_008202125.1

49. Magnesium (Mg+2) transport via diffusion (extracellular to periplasm)
   Magnesium [extracellular space] <-> Magnesium [periplasm]
   Genes: WP_008199475.1 or WP_008202125.1

50. Molybdate transport via diffusion (extracellular to periplasm)
   Molybdate [extracellular space] <-> Molybdate [periplasm]
   Genes: WP_008199475.1 or WP_008202125.1

51. Sodium transport via diffusion (extracellular to periplasm)
   Sodium [extracellular space] <-> Sodium [periplasm]
   Genes: WP_008199475.1 or WP_008202125.1

52. Ammonia transport via diffusion (extracellular to periplasm)
   Ammonium [extracellular space] <-> Ammonium [periplasm]
   Genes: WP_008199475.1 or WP_008202125.1 (can also be spontaneous)

53. Nickel transport via diffusion (extracellular to periplasm)
   Nickel [extracellular space] <-> Nickel [periplasm]
   Genes: WP_008199475.1 or WP_008202125.1

54. NMN transport via diffusion (extracellular to periplasm)
   NMN [extracellular space] <-> NMN [periplasm]

55. Nitrite transport via diffusion (extracellular to periplasm)
   Nitrite [extracellular space] <-> Nitrite [periplasm]
   Genes: WP_008199475.1 or WP_008202125.1

56. Nitrate transport via diffusion (extracellular to periplasm)
   Nitrate [extracellular space] <-> Nitrate [periplasm]
   Genes: WP_008199475.1 or WP_008202125.1

57. Octanoate transport via diffusion (extracellular to periplasm)
   Octanoate (n-C8:0) [extracellular space] <-> Octanoate (n-C8:0) [periplasm]

58. Phosphate transport via diffusion (extracellular to periplasm)
   Phosphate [extracellular space] <-> Phosphate [periplasm]
   Genes: WP_008199475.1 or WP_008202125.1

59. Propionate transport via diffusion
   Propionate (n-C3:0) [extracellular space] <-> Propionate (n-C3:0) [periplasm]
   Genes: WP_008199475.1 or WP_008202125.1

60. Putrescine transport via diffusion (extracellular to periplasm)
   Putrescine [extracellular space] <-> Putrescine [periplasm]

61. Pyruvate transport via diffusion (extracellular to periplasm)
   Pyruvate [extracellular space] <-> Pyruvate [periplasm]
   Genes: WP_008199475.1 or WP_008202125.1

62. Raffinose transport transport via diffusion extracellular to periplasm
   Raffinose [extracellular space] <-> Raffinose [periplasm]
   Genes: WP_008198318.1

63. Sulfate transport via diffusion (extracellular to periplasm)
   Sulfate [extracellular space] <-> Sulfate [periplasm]
   Genes: WP_008199475.1 or WP_008202125.1

64. Succinate transport via diffusion (extracellular to periplasm)
   Succinate [extracellular space] <-> Succinate [periplasm]

65. D-tartrate transport via diffusion (extracellular to periplasm)
   D-tartrate [extracellular space] <-> D-tartrate [periplasm]

66. Taurine transport via diffusion (extracellular to periplasm)
   Taurine [extracellular space] <-> Taurine [periplasm]
   Genes: WP_008199475.1 or WP_008202125.1

67. L-valine transport via diffusion (extracellular to periplasm)
   L-Valine [extracellular space] <-> L-Valine [periplasm]
   Genes: WP_008199475.1 or WP_008202125.1

68. D-xylose transport via diffusion (extracellular to periplasm)
   D-Xylose [extracellular space] <-> D-Xylose [periplasm]

69. Zinc (Zn+2) transport via diffusion (extracellular to periplasm)
   Zinc [extracellular space] <-> Zinc [periplasm]
   Genes: WP_008199475.1 or WP_008202125.1

Genes: WP_008198318.1, WP_008199475.1, WP_008202125.1, WP_008198715.1, WP_008203251.1